Organism: Halobacillus faecis. Proteins placed by automatic annotation (unreviewed entries).

Member: UDP-N-acetylglucosamine diphosphorylase (EC 2.7.7.23); glucosamine-1-phosphate N-acetyltransferase (EC 2.3.1.157). Genes: glmU (HFA01_36090, A0A511WWN8)
  N-acetyl-alpha-D-glucosamine 1-phosphate + UTP + H(+) = UDP-N-acetyl-alpha-D-glucosamine + diphosphate [RHEA:13509]
  alpha-D-glucosamine 1-phosphate + acetyl-CoA = N-acetyl-alpha-D-glucosamine 1-phosphate + CoA + H(+) [RHEA:13725]

Pathway: LPS lipid A biosynthesis (bacterial outer membrane biogenesis) in Halobacillus faecis.
